A KEGG organism pathway
Organism: Camelus bactrianus (Bactrian camel) (Eukaryotes > Animals > Mammals > Artiodactyla)
Derived from the reference map by orthology, which does not show that the pathway is active here.

Interactions and regulation (reference wiring, genes placed by orthology)
* Key: -> activation, -| inhibition, => induced expression, =| repressed expression, --- binding, -+- dissociation, ..> indirect effect, -/- lost interaction, ... state change.
* NTNG1 --- LRRC4C
* NTN1 -> DCC; the complex of DCC + UNC5A group (UNC5A, UNC5B, UNC5D, UNC5C)
* DCC -> PLCG1/PLCG2
* DCC -> PTK2 (phosphorylation)
* DCC --- NCK1
* NCK1 --- PAK1 group (PAK1, PAK2, PAK3, PAK4, PAK5, PAK6)
* PTK2 -> FYN; SRC
* SRC -> RAC1/RAC2/RAC3; CDC42
* CDC42 -> PAK1 group; ABLIM3/ABLIM2/ABLIM1
* RAC1/RAC2/RAC3 -> PAK1 group; ABLIM3/ABLIM2/ABLIM1
* FYN -> RAC1/RAC2/RAC3; CDC42
* FYN -| RHOA
* RHOA -> ROCK1/ROCK2
* PLCG1/PLCG2 -> Calcium cation (indirect effect)
* Calcium cation -> PPP3CA/PPP3CC/PPP3CB
* PPP3CA/PPP3CC/PPP3CB -> NFATC2/NFATC3/NFATC4 (dephosphorylation)
* NTNG2 --- LRRC4
* RGMA -> NEO1
* RGMA -| LRIG2
* NEO1 -> PTK2
* NEO1 --- ARHGEF12
* PTK2 -> RHOA (indirect effect)
* ROCK1/ROCK2 -> MYL5 group (MYL5, MYL9, MYL12B, 105071412 [MYL12]) (phosphorylation)
* LRIG2 --- NEO1
* PTK2 -> DCC; UNC5A group (phosphorylation)
* UNC5A group --- PTPN11/105071204 [PTPN11]
* SRC -> DCC; UNC5A group (phosphorylation)
* EFNA1 group (EFNA1, EFNA3, EFNA4, EFNA2, EFNA5) -> RASA1; FYN; EPHA1 group (EPHA1, EPHA2, EPHA3, EPHA4, EPHA5, EPHA6, EPHA7, EPHA8)
* EPHA1 group -> ABL1; RASA1; NGEF
* NGEF -> RHOA
* NGEF -| RAC1/RAC2/RAC3; CDC42
* RASA1 -| HRAS/KRAS/NRAS
* HRAS/KRAS/NRAS -> MAPK1/MAPK3 (indirect effect)
* ABL1 -> ENAH
* EFNB2/EFNB3/EFNB1 -> NCK2; EPHB1 group (EPHB1, EPHB2, EPHB3, EPHB4, EPHB6)
* EFNB2/EFNB3/EFNB1 --- RGS3
* RGS3 -| GNAI1/GNAI3/GNAI2
* NCK2 -> PTK2
* EPHB1 group -> ABL1; RASA1; NGEF
* CXCL12 -> CXCR4
* CXCR4 -> GNAI1/GNAI3/GNAI2
* SLIT1 -> ROBO2; ROBO1
* ROBO1 -> SRGAP3/SRGAP2/SRGAP1; the complex of NCK2 + PAK1 group
* the complex of NCK2 + PAK1 group -> RAC1/RAC2/RAC3
* SRGAP3/SRGAP2/SRGAP1 -| CDC42
* ROBO2 -> SRGAP3/SRGAP2/SRGAP1; the complex of NCK2 + PAK1 group
* SLIT2 -> ROBO2; ROBO1
* ROBO3 -| ROBO1
* ABL1 -> ENAH; ROBO2; ROBO1 (phosphorylation)
* PAK1 group --- NCK2
* SEMA3D group (SEMA3D, SEMA3A, SEMA3E, SEMA3C, SEMA3G, SEMA3B, SEMA3F) -> NRP1
* L1CAM -> NRP1
* FES -> PLXNA4 group (PLXNA4, PLXNA1, PLXNA3, PLXNA2); the complex of DPYSL2 + DPYSL5 (phosphorylation)
* PLXNA4 group -> RAC1/RAC2/RAC3
* PLXNA4 group --- RND1; NRP1
* PAK1 group -> LIMK1/LIMK2 (phosphorylation)
* LIMK1/LIMK2 -| CFL1/CFL2 (phosphorylation)
* RND1 -| RHOA
* FYN -> PLXNA4 group; CDK5 (phosphorylation)
* CDK5 -> DPYSL2 (phosphorylation)
* RHOD -| RND1
* RHOD --- PLXNA4 group
* DPYSL5 --- DPYSL2
* GSK3B -> DPYSL2 (phosphorylation)
* SEMA4D group (SEMA4D, SEMA4F, SEMA4A, SEMA4B, SEMA4C, SEMA4G) -> PLXNB2/PLXNB3/PLXNB1
* PLXNB2/PLXNB3/PLXNB1 -| RAC1/RAC2/RAC3; RRAS
* PLXNB2/PLXNB3/PLXNB1 --- MET; RND1; ARHGEF12
* RRAS -> RHOA
* RHOA -> RAF1 (indirect effect)
* ARHGEF12 -> RHOA
* RND1 -> RHOA
* SEMA7A -> PLXNC1; ITGB1
* ITGB1 -> PTK2 (indirect effect)
* PTK2 -> MAPK1/MAPK3 (indirect effect)
* SHH -> PTCH1; BOC
* PTCH1 -> SMO
* SMO -> PRKCA
* SMO -> Calcium cation (indirect effect)
* Calcium cation -> PRKCA
* PRKCA -> ILK (phosphorylation)
* BOC -> SMO
* SMO -> FYN/SRC (phosphorylation, indirect effect)
* WNT5A -> FZD3; RYK
* RYK -> Calcium cation (indirect effect)
* Calcium cation -> CAMK2D group (CAMK2D, CAMK2A, CAMK2G, CAMK2B)
* FZD3 -> Calcium cation (indirect effect)
* WNT4 -> FZD3
* FZD3 -> PIK3CA group (PIK3CA, PIK3CB, PIK3CD, PIK3R1, PIK3R3, PIK3R2) (indirect effect)
* PIK3CA group -> PDPK1 (indirect effect)
* PDPK1 -> the complex of PRKCZ + PARD6B/PARD6G/PARD6A + PARD3 (indirect effect)
* the complex of PRKCZ + PARD6B/PARD6G/PARD6A + PARD3 -| GSK3B (phosphorylation)
* BMP7 -> the complex of BMPR1B + BMPR2
* the complex of BMPR1B + BMPR2 -> LIMK1
* LIMK1 -| CFL1/CFL2 (phosphorylation)
* TRPC1 group (TRPC1, TRPC3, TRPC4, TRPC5, TRPC6) -> BMPR2
* PPP3CA/PPP3CC/PPP3CB -> SSH3/SSH2/SSH1
* SSH3/SSH2/SSH1 -> CFL1/CFL2 (dephosphorylation)
* PARD3 --- the complex of PRKCZ + PARD6B/PARD6G/PARD6A

Genes
* NTNG1 (105061714): netrin-G1 [K07522]
* UNC5A (105062048): netrin receptor UNC5A [K07521]
* KRAS (105062297): GTPase KRas [K07827]
* SEMA3D (105062373): semaphorin-3D [K06840]
* SEMA3A (105062375): semaphorin-3A [K06840]
* SEMA3E (105062376): semaphorin-3E [K06840]
* SEMA3C (105062381): semaphorin-3C [K06840]
* GNAI1 (105062385): guanine nucleotide-binding protein G(i) subunit alpha-1 [K04630]
* RRAS (105062641): ras-related protein R-Ras [K07829]
* PAK4 (105062831): LOW QUALITY PROTEIN: serine/threonine-protein kinase PAK 4 [K05734; EC 2.7.11.1]
* PLXNA4 (105063069): plexin-A4 isoform X1 [K06820]
* SMO (105063091): smoothened homolog [K06226]
* LRRC4 (105063111): leucine-rich repeat-containing protein 4 [K16351]
* MET (105063149): hepatocyte growth factor receptor [K05099; EC 2.7.10.1]
* NCK1 (105063239): cytoplasmic protein NCK1 isoform X1 [K07365]
* EPHB1 (105063246): ephrin type-B receptor 1 isoform X1 [K05110; EC 2.7.10.1]
* RYK (105063251): tyrosine-protein kinase RYK [K05128; EC 2.7.10.1]
* PIK3CA (105063312): LOW QUALITY PROTEIN: phosphatidylinositol 4,5-bisphosphate 3-kinase catalytic subunit alpha isoform [K00922; EC 2.7.1.153]
* NGEF (105063579): ephexin-1 [K07525]
* GNAI3 (105063651): guanine nucleotide-binding protein G(k) subunit alpha [K04630]
* EPHA7 (105063783): ephrin type-A receptor 7 isoform X1 [K05108; EC 2.7.10.1]
* DPYSL2 (105063800): dihydropyrimidinase-related protein 2 [K07528]
* DPYSL5 (105063849): dihydropyrimidinase-related protein 5 [K07529]
* PRKCA (105063941): protein kinase C alpha type [K02677; EC 2.7.11.13]
* EPHA4 (105064057): ephrin type-A receptor 4 [K05105; EC 2.7.10.1]
* PIK3R1 (105064416): phosphatidylinositol 3-kinase regulatory subunit alpha [K02649]
* PDPK1 (105064838): 3-phosphoinositide-dependent protein kinase 1 [K06276; EC 2.7.11.1]
* NTN3 (105064921): netrin-3 [K06844]
* SEMA4D (105065422): semaphorin-4D [K06521]
* RAC3 (105065540): ras-related C3 botulinum toxin substrate 3 [K07861]
* PIK3R3 (105065663): phosphatidylinositol 3-kinase regulatory subunit gamma [K02649]
* LIMK2 (105066098): LIM domain kinase 2 isoform X1 [K05744; EC 2.7.11.1]
* TRPC4 (105066197): short transient receptor potential channel 4 isoform X1 [K04967]
* UNC5B (105066336): netrin receptor UNC5B isoform X1 [K07521]
* UNC5D (105066393): netrin receptor UNC5D [K07521]
* TRPC1 (105066815): short transient receptor potential channel 1 isoform X1 [K04964]
* PIK3CB (105066839): LOW QUALITY PROTEIN: phosphatidylinositol 4,5-bisphosphate 3-kinase catalytic subunit beta isoform [K00922; EC 2.7.1.153]
* EFNB2 (105066907): ephrin-B2 [K05463]
* CDK5 (105067013): cyclin-dependent-like kinase 5 [K02090; EC 2.7.11.22]
* TRPC3 (105067118): short transient receptor potential channel 3 isoform X1 [K04966]
* CAMK2D (105067142): calcium/calmodulin-dependent protein kinase type II subunit delta [K04515; EC 2.7.11.17]
* SRGAP3 (105067425): LOW QUALITY PROTEIN: SLIT-ROBO Rho GTPase-activating protein 3 [K07526]
* RAF1 (105067475): RAF proto-oncogene serine/threonine-protein kinase isoform X1 [K04366; EC 2.7.11.1]
* SEMA4F (105067759): LOW QUALITY PROTEIN: semaphorin-4F [K06521]
* EPHB4 (105067760): ephrin type-B receptor 4 [K05113; EC 2.7.10.1]
* ARHGEF12 (105067864): rho guanine nucleotide exchange factor 12 [K07532]
* BMPR1B (105067883): bone morphogenetic protein receptor type-1B isoform X1 [K13578; EC 2.7.11.30]
* PPP3CA (105067906): serine/threonine-protein phosphatase 2B catalytic subunit alpha isoform [K04348; EC 3.1.3.16]
* UNC5C (105067979): netrin receptor UNC5C [K07521]
* SEMA4A (105068132): semaphorin-4A [K06521]
* EFNA1 (105068164): ephrin-A1 [K05462]
* EFNA3 (105068244): ephrin-A3 [K05462]
* EFNA4 (105068246): ephrin-A4 [K05462]
* NFATC4 (105068820): nuclear factor of activated T-cells, cytoplasmic 4 isoform X1 [K17334]
* PPP3CC (105068979): serine/threonine-protein phosphatase 2B catalytic subunit gamma isoform isoform X1 [K04348; EC 3.1.3.16]
* SEMA4B (105069070): semaphorin-4B [K06521]
* FES (105069082): tyrosine-protein kinase Fes/Fps [K07527; EC 2.7.10.2]
* SEMA7A (105069198): semaphorin-7A [K06529]
* EPHA1 (105069204): ephrin type-A receptor 1 [K05102; EC 2.7.10.1]
* NEO1 (105069209): neogenin isoform X1 [K06766]
* MAPK1 (105069349): mitogen-activated protein kinase 1 [K04371; EC 2.7.11.24]
* SHH (105069468): sonic hedgehog protein [K11988]
* ABL1 (105069698): tyrosine-protein kinase ABL1 [K06619; EC 2.7.10.2]
* NTNG2 (105069714): netrin-G2 [K16359]
* ABLIM3 (105069866): actin-binding LIM protein 3 isoform X1 [K07520]
* HRAS (105069943): GTPase HRas isoform X1 [K02833]
* RHOD (105070322): rho-related GTP-binding protein RhoD [K07530]
* SSH3 (105070326): protein phosphatase Slingshot homolog 3 isoform X1 [K05766; EC 3.1.3.16, 3.1.3.48]
* EPHB6 (105070395): LOW QUALITY PROTEIN: ephrin type-B receptor 6 [K05114; EC 2.7.10.1]
* CFL1 (105070695): cofilin-1 [K05765]
* RGS3 (105070737): regulator of G-protein signaling 3 isoform X1 [K07524]
* PLXNB2 (105070808): LOW QUALITY PROTEIN: plexin-B2 [K06821]
* EPHB2 (105070867): ephrin type-B receptor 2 isoform X1 [K05111; EC 2.7.10.1]
* EPHA8 (105070872): ephrin type-A receptor 8 [K05109; EC 2.7.10.1]
* WNT4 (105070874): protein Wnt-4 isoform X1 [K00408]
* CDC42 (105070875): cell division control protein 42 homolog isoform X1 [K04393]
* EPHA2 (105070931): ephrin type-A receptor 2 [K05103; EC 2.7.10.1]
* PRKCZ (105071048): protein kinase C zeta type [K18952; EC 2.7.11.13]
* PIK3CD (105071167): LOW QUALITY PROTEIN: phosphatidylinositol 4,5-bisphosphate 3-kinase catalytic subunit delta isoform [K00922; EC 2.7.1.153]
* 105071204: tyrosine-protein phosphatase non-receptor type 6-like [K07293; EC 3.1.3.48]
* ROCK1 (105071393): rho-associated protein kinase 1 isoform X1 [K04514; EC 2.7.11.39]
* 105071412: myosin regulatory light chain 12 [K12757]
* MYL12B (105071413): myosin regulatory light chain 12 [K12757]
* SSH2 (105071544): protein phosphatase Slingshot homolog 2 isoform X1 [K05766; EC 3.1.3.16, 3.1.3.48]
* SEMA6C (105071727): semaphorin-6C [K06842]
* BMP7 (105071819): bone morphogenetic protein 7 isoform X1 [K16621]
* NFATC2 (105071843): nuclear factor of activated T-cells, cytoplasmic 2 [K17332]
* PARD6B (105071849): partitioning defective 6 homolog beta [K06093]
* PLCG1 (105071939): 1-phosphatidylinositol 4,5-bisphosphate phosphodiesterase gamma-1 [K01116; EC 3.1.4.11]
* SEMA4C (105072184): semaphorin-4C [K06521]
* NCK2 (105072234): cytoplasmic protein NCK2 [K19862]
* EPHB3 (105072307): ephrin type-B receptor 3 [K05112; EC 2.7.10.1]
* PAK2 (105072383): serine/threonine-protein kinase PAK 2 [K04410; EC 2.7.11.1]
* ABLIM2 (105072405): actin-binding LIM protein 2 [K07520]
* ITGB1 (105072468): integrin beta-1 [K05719]
* NRP1 (105072470): neuropilin-1 [K06724]
* PARD3 (105072482): partitioning defective 3 homolog [K04237]
* MYL5 (105072504): myosin light chain 5 [K12753]
* ROBO2 (105073133): roundabout homolog 2 isoform X1 [K06754]
* RAC2 (105073153): ras-related C3 botulinum toxin substrate 2 [K07860]
* ROBO1 (105073203): roundabout homolog 1 isoform X1 [K06753]
* SRC (105073493): proto-oncogene tyrosine-protein kinase Src [K05704; EC 2.7.10.2]
* MYL9 (105073508): myosin regulatory light polypeptide 9 [K12755]
* DCC (105073940): netrin receptor DCC [K06765]
* PLXNA1 (105074068): LOW QUALITY PROTEIN: plexin-A1 [K06820]
* PARD6G (105074119): partitioning defective 6 homolog gamma [K06093]
* ROBO3 (105074207): LOW QUALITY PROTEIN: roundabout homolog 3 [K06755]
* CAMK2A (105074295): calcium/calmodulin-dependent protein kinase type II subunit alpha isoform X1 [K04515; EC 2.7.11.17]
* PTK2 (105074777): focal adhesion kinase 1 [K05725; EC 2.7.10.2]
* PARD6A (105074832): partitioning defective 6 homolog alpha isoform X1 [K06093]
* NFATC3 (105074856): nuclear factor of activated T-cells, cytoplasmic 3 [K17333]
* RASA1 (105074880): LOW QUALITY PROTEIN: ras GTPase-activating protein 1 [K04352]
* PLXNC1 (105075001): plexin-C1 [K06572]
* NTN4 (105075013): netrin-4 [K06845]
* RGMA (105075171): LOW QUALITY PROTEIN: repulsive guidance molecule A [K23096]
* SLIT2 (105075308): slit homolog 2 protein [K06839]
* CAMK2G (105075360): calcium/calmodulin-dependent protein kinase type II subunit gamma [K04515; EC 2.7.11.17]
* PPP3CB (105075369): serine/threonine-protein phosphatase 2B catalytic subunit beta isoform isoform X1 [K04348; EC 3.1.3.16]
* SRGAP2 (105075433): SLIT-ROBO Rho GTPase-activating protein 2 isoform X1 [K07526]
* SSH1 (105075711): protein phosphatase Slingshot homolog 1 [K05766; EC 3.1.3.16, 3.1.3.48]
* PAK3 (105075749): serine/threonine-protein kinase PAK 3 [K05733; EC 2.7.11.1]
* ROCK2 (105076019): rho-associated protein kinase 2 isoform X1 [K17388; EC 2.7.11.39]
* L1CAM (105076076): neural cell adhesion molecule L1 isoform X1 [K06550]
* PLXNB3 (105076081): plexin-B3 [K06821]
* PLXNA3 (105076096): plexin-A3 [K06820]
* RND1 (105076190): rho-related GTP-binding protein Rho6 [K07531]
* LRRC4C (105076495): LOW QUALITY PROTEIN: leucine-rich repeat-containing protein 4C [K07523]
* ILK (105076687): integrin-linked protein kinase [K06272; EC 2.7.11.1]
* PAK6 (105076891): serine/threonine-protein kinase PAK 6 [K05735; EC 2.7.11.1]
* SEMA6D (105076998): semaphorin-6D isoform X1 [K06842]
* FYN (105077134): tyrosine-protein kinase Fyn isoform X1 [K05703; EC 2.7.10.2]
* RAC1 (105077365): ras-related C3 botulinum toxin substrate 1 [K04392]
* EFNB3 (105077517): ephrin-B3 [K05463]
* NTN1 (105077551): netrin-1 [K06843]
* EPHA6 (105077938): ephrin type-A receptor 6 [K05107; EC 2.7.10.1]
* EPHA3 (105077945): ephrin type-A receptor 3 isoform X1 [K05104; EC 2.7.10.1]
* SEMA6B (105078226): semaphorin-6B [K06842]
* EFNA2 (105078356): ephrin-A2 [K05462]
* CXCL12 (105078516): stromal cell-derived factor 1 isoform X1 [K10031]
* PLXNA2 (105078624): plexin-A2 [K06820]
* PTCH1 (105078863): protein patched homolog 1 [K06225]
* EPHA5 (105078883): ephrin type-A receptor 5 isoform X1 [K05106; EC 2.7.10.1]
* PLCG2 (105078942): 1-phosphatidylinositol 4,5-bisphosphate phosphodiesterase gamma-2 isoform X1 [K05859; EC 3.1.4.11]
* TRPC5 (105079088): short transient receptor potential channel 5 [K04968]
* FZD3 (105079117): frizzled-3 [K02329]
* CFL2 (105079144): cofilin-2 [K05765]
* NRAS (105079555): GTPase NRas [K07828]
* WNT5A (105079594): protein Wnt-5a [K00444]
* LRIG2 (105079724): leucine-rich repeats and immunoglobulin-like domains protein 2 isoform X1 [K24609]
* SEMA3G (105080179): semaphorin-3G [K06840]
* SEMA3B (105080233): semaphorin-3B isoform X1 [K06840]
* GNAI2 (105080234): guanine nucleotide-binding protein G(i) subunit alpha-2 [K04630]
* SEMA3F (105080237): semaphorin-3F isoform X1 [K06840]
* RHOA (105080261): transforming protein RhoA [K04513]
* PLXNB1 (105080293): LOW QUALITY PROTEIN: plexin-B1 [K06821]
* PTPN11 (105080590): tyrosine-protein phosphatase non-receptor type 11 isoform X1 [K07293; EC 3.1.3.48]
* CAMK2B (105080692): calcium/calmodulin-dependent protein kinase type II subunit beta [K04515; EC 2.7.11.17]
* ABLIM1 (105080750): actin-binding LIM protein 1 isoform X1 [K07520]
* SEMA5A (105081239): semaphorin-5A [K06841]
* SRGAP1 (105081363): LOW QUALITY PROTEIN: SLIT-ROBO Rho GTPase-activating protein 1 [K07526]
* BOC (105081565): brother of CDO isoform X1 [K20020]
* GSK3B (105081598): glycogen synthase kinase-3 beta isoform X1 [K03083; EC 2.7.11.26]
* SEMA5B (105081632): semaphorin-5B isoform X1 [K06841]
* SEMA4G (105081732): semaphorin-4G [K06521]
* SLIT1 (105081787): slit homolog 1 protein [K06838]
* EFNA5 (105082019): ephrin-A5 [K05462]
* SEMA6A (105082049): semaphorin-6A isoform X1 [K06842]
* BMPR2 (105082288): bone morphogenetic protein receptor type-2 [K04671; EC 2.7.11.30]
* PIK3R2 (105082679): phosphatidylinositol 3-kinase regulatory subunit beta [K02649]
* SLIT3 (105082693): slit homolog 3 protein [K06850]
* LIMK1 (105082735): LIM domain kinase 1 [K05743; EC 2.7.11.1]
* MAPK3 (105082839): mitogen-activated protein kinase 3 [K04371; EC 2.7.11.24]
* PAK5 (105082994): serine/threonine-protein kinase PAK 7 isoform X1 [K05736; EC 2.7.11.1]
* CXCR4 (105083390): C-X-C chemokine receptor type 4 [K04189]
* TRPC6 (105083582): short transient receptor potential channel 6 [K04969]
* PAK1 (105083612): serine/threonine-protein kinase PAK 1 [K04409; EC 2.7.11.1]
* EFNB1 (105083710): ephrin-B1 [K05463]
* ENAH (105083937): LOW QUALITY PROTEIN: protein enabled homolog [K05746]

Compounds on the reference map, across all species
Calcium cation

Name of this pathway: Axon guidance - Camelus bactrianus (Bactrian camel)
KEGG pathway cbai04360
Class: Organismal Systems > Development and regeneration

Axon guidance represents a key stage in the formation of neuronal network. Axons are guided by a variety of guidance factors, such as netrins, ephrins, Slits, and semaphorins. These guidance cues are read by growth cone receptors, and signal transduction pathways downstream of these receptors converge onto the Rho GTPases to elicit changes in cytoskeletal organization that determine which way the growth cone will turn.

Related pathways
* MAPK signaling pathway; Cytokine-cytokine receptor interaction; Wnt signaling pathway; Regulation of actin cytoskeleton
